One subsystem of EMBL GEMs Pseudomonas indica NBRC 103045, a genome-scale metabolic model of Pseudomonas indica NBRC 103045: 5 reactions and 5 genes.
The model file names no subsystems; reactions are grouped by the subsystem or pathway that their identifiers have in BiGG, VMH, KEGG or MetaCyc, so a group may be only a fragment of its pathway.

1. Adenosine 5'-phosphosulfate reductase;, EC 1.8.4.10
   Adenosine 5'-phosphosulfate + Reduced thioredoxin → AMP + 2 H+ + Sulfite + Oxidized thioredoxin  (cytosol)
   Genes: WP_084333743.1

2. Sulfite reductase (NADPH2), EC 1.8.1.2
   5 H+ + 3 NADPH + Sulfite → 3 H2O + Hydrogen sulfide + 3 NADP+  (cytosol)
   Genes: WP_084335227.1 and WP_084339448.1

3. FMNH2 dependent monooxygenase
   Reduced FMN + O2 + Taurine → Aminoacetaldehyde + FMN + H+ + H2O + Sulfite  (cytosol)
   Genes: WP_084339747.1

4. Aminoacetaldehyde oxidation
   Aminoacetaldehyde + H2O + NAD+ → Glycine + 2 H+ + NADH  (cytosol)
   Genes: WP_084334726.1

5. Metanesulfonate reductase  NADPH2, EC 1.8.2.2
   3 H2O + 3 NADP+ + Methanethiol ⇌ 4 H+ + Methanesulfonate + 3 NADPH  (cytosol)

Genes: WP_084334726.1, WP_084333743.1, WP_084339747.1, WP_084335227.1, WP_084339448.1

Subsystem: Sulfur metabolism